EMBL GEMs Jeotgalibacillus campisalis SF 57: genome-scale metabolic model of Jeotgalibacillus campisalis SF 57
Built automatically with CarveMe from the RefSeq genome (Machado et al. 2018, PMID 30192979).

The model has 1440 reactions, 1036 metabolites and 775 genes. Metabolites by compartment: cytosol 740, extracellular space 166, periplasm 130.
The model file names no subsystems; reactions are grouped by the subsystem or pathway that their identifiers have in BiGG, VMH, KEGG or MetaCyc, so a group may be only a fragment of its pathway.

Subsystems (reactions, genes):
- Exchange and demand reactions: 165, 0
- Cell Envelope Biosynthesis: 105, 43
- Glycerophospholipid metabolism: 91, 14
- Cofactor and Prosthetic Group Biosynthesis: 89, 92
- Nucleotide Salvage Pathway: 85, 48
- Transport: 83, 95
- Transport, Inner Membrane: 76, 32
- Transport, Outer Membrane Porin: 65, 1
- Alternate Carbon Metabolism: 62, 64
- Membrane Lipid Metabolism: 46, 22
- Transport, extracellular: 36, 35
- Inorganic Ion Transport and Metabolism: 33, 15
- Arginine and proline metabolism: 24, 28
- Amino acids and related molecules: 23, 19
- Methionine Metabolism: 22, 11
- Glycolysis / Gluconeogenesis: 19, 31
- Valine, leucine, and isoleucine metabolism: 18, 15
- Purine and Pyrimidine Biosynthesis: 18, 21
- Tyrosine, Tryptophan, and Phenylalanine Metabolism: 18, 18
- Reactions with no subsystem: 16, 15
- Cysteine Metabolism: 14, 18
- Carbohydrates and related molecules: 14, 11
- Murein Recycling: 13, 4
- Threonine and Lysine Metabolism: 13, 15
- Oxidative Phosphorylation: 13, 14
- Transport, Outer Membrane: 11, 1
- Citric Acid Cycle: 11, 17
- Glycine and Serine Metabolism: 10, 10
- Folate Metabolism: 10, 11
- Nucleotides and nucleic acids: 9, 7
- Histidine metabolism: 9, 11
- Membrane Metabolism: 9, 2
- Pentose phosphate pathway: 9, 10
- 4 hydroxyphenylacetate catabolism: 8, 3
- Phosphate and sulfur: 8, 3
- Anaplerotic Reactions: 8, 8
- Valine, leucine and isoleucine degradation: 7, 9
- Lipids: 6, 7
- Alanine and Aspartate Metabolism: 6, 8
- Aromatic Compounds Degradation, B Ketoadipate pathway: 5, 2
- Pyruvate metabolism: 5, 5
- Butanoate metabolism: 5, 5
- Pyrimidine metabolism: 5, 4
- Glutamate metabolism: 5, 7
- Galactose metabolism: 4, 3
- Nucleotide Metabolism: 4, 4
- Sulfur metabolism: 4, 3
- Methylglyoxal Metabolism: 4, 9
- Membrane bioenergetics: 4, 3
- Fatty Acid Metabolism: 4, 0
- Glyoxylate and dicarboxylate metabolism: 4, 6
- Vitamins and Cofactor Biosynthesis: 4, 2
- NAD Metabolism: 4, 3
- Nitrogen metabolism: 4, 1
- Lipopolysaccharide Biosynthesis / Recycling: 4, 0
- Fatty Acid Degradation: 3, 8
- Amino Acid Metabolism: 3, 2
- Glycine, serine and threonine metabolism: 3, 3
- Purine metabolism: 3, 3
- Fatty acid activation: 3, 4
- Glyoxylate Metabolism: 3, 2
- Murein Biosynthesis: 3, 4
- Coenzymes and prosthetic groups: 3, 2
- Tyrosine metabolism: 2, 1
- Propanoate metabolism: 2, 4
- Nucleotides: 2, 2
- Glycerolipid metabolism: 2, 5
- Starch and sucrose metabolism: 2, 3
- Aromatic Compound degradation: 2, 1
- Other Amino Acid Metabolism: 2, 1
- Folate biosynthesis: 2, 2
- Riboflavin metabolism: 2, 2
- Fructose and mannose metabolism: 2, 2
- Energy Metabolism: 2, 0
- Central Metabolism: 2, 5
- Biomass and maintenance functions: 2, 3
- TCA cycle: 2, 5
- Gluconeogenesis: 2, 0
- Respiration: 2, 2
- Ubiquinone and other terpenoid-quinone biosynthesis: 1, 1
- Benzoate degradation: 1, 2
- Urea cycle and metabolism of amino groups: 1, 1
- Carbohydrate Metabolism: 1, 0
- Vitamins & Cofactor Biosynthesis: 1, 2
- Alternate Carbon, Butanediol Metabolism: 1, 3
- Purine metabolism (De novo): 1, 2
- Stickland Reaction: 1, 1
- Redox Metabolism: 1, 3
- Phenylalanine, tyrosine and tryptophan biosynthesis: 1, 0
- Alternate Carbon and Nitrogen source, Amines and Polyamines Metabolism: 1, 1
- Cellulose Metabolism: 1, 0
- Fatty acid synthesis: 1, 0
- Methane metabolism: 1, 2
- One carbon pool by folate: 1, 1
- Channel-type facilitator: 1, 6
- Anaplerotic Pathway: 1, 0
- Photosynthesis: 1, 1
- 1 2 Propanediol Catabolism: 1, 0
- Wood Ljungadhl Pathway: 1, 0
- Nicotinate and nicotinamide metabolism: 1, 2
- Putative Transporters: 1, 1
- Starch metabolism: 1, 1
- Raffinose Metabolism: 1, 1
- Secondary transporters: 1, 0
- Alanine, aspartate and glutamate metabolism: 1, 1
- Oxidoreduction of electron transfer metabolites: 1, 1
- SUCC transport: 1, 1
- Lipopolysaccharide biosynthesis: 1, 1
- Cofactor and Prosthetic Group Metabolism: 1, 4
- Thiamine metabolism: 1, 2
- Tryptophan metabolism: 1, 1
- Aminosugar metabolism: 1, 1

Biomass reaction Biomass reaction: 0.000215957 10-Formyltetrahydrofolate + 0.497466 L-Alanine + 0.000215957 S-Adenosyl-L-methionine + 0.286451 L-Arginine + 0.233442 L-Asparagine + 0.233442 L-Aspartate + 52.4155 ATP + 0.00504062 Calcium + 0.00504062 Chloride + 0.000557809 Coenzyme A + 9.68419e-05 Co2+ + 0.129292 CTP + 0.000686609 Cu2+ + 0.0886878 L-Cysteine + 0.0253397 DATP + 0.0261638 DCTP + 0.0261638 DGTP + 0.0253397 DTTP + 0.000215957 Flavin adenine dinucleotide oxidized + 0.00650293 Fe2+ + 0.00756142 Fe3+ + 0.254849 L-Glutamine + 0.254849 L-Glutamate + 0.59329 Glycine + 0.208303 GTP + 47.0666 H2O + 0.0917461 L-Histidine + 0.281354 L-Isoleucine + 0.189029 Potassium + 0.436303 L-Leucine + 0.332324 L-Lysine + 0.148832 L-Methionine + 0.00840103 Magnesium + 0.000215957 5,10-Methylenetetrahydrofolate + 0.000669178 Mn2+ + 9.68419e-05 Menaquinol 8 + 0.00177318 Nicotinamide adenine dinucleotide + 0.000432883 Nicotinamide adenine dinucleotide phosphate + 0.179414 L-Phenylalanine + 0.214074 L-Proline + 0.000215957 Pyridoxal 5'-phosphate + 0.000215957 Riboflavin + 0.208977 L-Serine + 0.004201 Sulfate + 0.000215957 5,6,7,8-Tetrahydrofolate + 0.000215957 Thiamine diphosphate + 0.245675 L-Threonine + 0.0550478 L-Tryptophan + 0.133541 L-Tyrosine + 0.0968419 Undecaprenyl-diphospho-N-acetylmuramoyl-(N-acetylglucosamine)-L-ala-D-glu-meso-2,6-diaminopimeloyl-D-ala-D-ala + 0.139553 UTP + 0.409798 L-Valine + 0.000330231 Zinc => 52.2462 ADP + 52.2462 H+ + 52.242 Phosphate + 0.749462 Diphosphate